Clusters of the STRING functional association network
Organism: Sulfurovum lithotrophicum

Mixed, incl. Peptidoglycan L,D-transpeptidase activity, and Antioxidant: AKF25258.1 (Hypothetical protein); AKF26004.1 (Hypothetical protein); AKF25259.1 (Hypothetical protein); AKF26005.1 (Hypothetical protein); AKF25260.1 (Hypothetical protein); AKF25728.1 (Hypothetical protein); AKF25729.1 (Hypothetical protein); AKF25730.1 (Hypothetical protein); AKF25731.1 (Hypothetical protein); AKF25732.1 (Thiol peroxidase); AKF25737.1 (Hypothetical protein)
Peptidoglycan L,D-transpeptidase activity, and Antioxidant: AKF25728.1 (Hypothetical protein); AKF25729.1 (Hypothetical protein); AKF25730.1 (Hypothetical protein); AKF25731.1 (Hypothetical protein); AKF25732.1 (Thiol peroxidase)
Mixed, incl. NlpC/P60 family, and HI0933-like protein: AKF25258.1 (Hypothetical protein); AKF26004.1 (Hypothetical protein); AKF25259.1 (Hypothetical protein); AKF26005.1 (Hypothetical protein); AKF25260.1 (Hypothetical protein)
Mixed, incl. Copper ion transport, and Nucleotide diphosphatase activity: AKF25572.1 (Septum formation inhibitor Maf); AKF26041.1 (Hypothetical protein); AKF25574.1 (Hypothetical protein); AKF25575.1 (Hypothetical protein); AKF25769.1 (Hypothetical protein); AKF25770.1 (Hypothetical protein); AKF25772.1 (Hypothetical protein)
Mostly uncharacterized, incl. Alpha/beta hydrolase family, and SEC-C motif: AKF25921.1 (Phosphohistidine phosphatase); AKF24474.1 (Cysteine-rich CPXCG superfamily protein); AKF24475.1 (Hypothetical protein); AKF24713.1 (Hypothetical protein); AKF24714.1 (Hypothetical protein); AKF24715.1 (Hypothetical protein); AKF24718.1 (Hypothetical protein); AKF24733.1 (Hypothetical protein); AKF25959.1 (Hypothetical protein); AKF24736.1 (Hypothetical protein); AKF24737.1 (Hypothetical protein); AKF24738.1 (Hypothetical protein); AKF24739.1 (Hypothetical protein); AKF25964.1 (Hypothetical protein); AKF24809.1 (Hypothetical protein); AKF24810.1 (Hypothetical protein); AKF25017.1 (Acyltransferase); AKF25019.1 (Hypothetical protein); AKF25020.1 (Portal protein); AKF25021.1 (Haloacid dehalogenase); AKF25022.1 (Hypothetical protein); AKF25023.1 (Hypothetical protein); AKF25148.1 (Sulfurtransferase); AKF25149.1 (Hypothetical protein); AKF25150.1 (Peptidase); AKF25235.1 (Hypothetical protein); AKF25236.1 (Cupin); AKF25680.1 (Hypothetical protein); AKF25683.1 (Cupin)
Mixed, incl. Alpha/beta hydrolase family, and SEC-C motif: AKF24733.1 (Hypothetical protein); AKF25959.1 (Hypothetical protein); AKF24736.1 (Hypothetical protein); AKF24737.1 (Hypothetical protein); AKF24738.1 (Hypothetical protein); AKF24739.1 (Hypothetical protein); AKF25017.1 (Acyltransferase); AKF25019.1 (Hypothetical protein); AKF25020.1 (Portal protein); AKF25021.1 (Haloacid dehalogenase); AKF25022.1 (Hypothetical protein); AKF25023.1 (Hypothetical protein); AKF25148.1 (Sulfurtransferase); AKF25149.1 (Hypothetical protein); AKF25150.1 (Peptidase)
Mixed, incl. Phosphate acyltransferases, and Haloacid dehalogenase-like hydrolase: AKF25017.1 (Acyltransferase); AKF25019.1 (Hypothetical protein); AKF25020.1 (Portal protein); AKF25021.1 (Haloacid dehalogenase); AKF25022.1 (Hypothetical protein); AKF25023.1 (Hypothetical protein)
Mixed, incl. SEC-C motif, and Gluconokinase activity: AKF24733.1 (Hypothetical protein); AKF25959.1 (Hypothetical protein); AKF24736.1 (Hypothetical protein); AKF24737.1 (Hypothetical protein); AKF24738.1 (Hypothetical protein); AKF24739.1 (Hypothetical protein)
Mostly uncharacterized, incl. Haem-binding domain, and Regulation of signaling: AKF25921.1 (Phosphohistidine phosphatase); AKF24474.1 (Cysteine-rich CPXCG superfamily protein); AKF24475.1 (Hypothetical protein); AKF24713.1 (Hypothetical protein); AKF24714.1 (Hypothetical protein); AKF24715.1 (Hypothetical protein); AKF24718.1 (Hypothetical protein); AKF25964.1 (Hypothetical protein); AKF24809.1 (Hypothetical protein); AKF24810.1 (Hypothetical protein); AKF25235.1 (Hypothetical protein); AKF25236.1 (Cupin); AKF25680.1 (Hypothetical protein); AKF25683.1 (Cupin)
Mixed, incl. Haem-binding domain, and Domain of unknown function DUF302: AKF25964.1 (Hypothetical protein); AKF24809.1 (Hypothetical protein); AKF24810.1 (Hypothetical protein); AKF25235.1 (Hypothetical protein); AKF25236.1 (Cupin)
Regulation of signaling, and Coiled coil: AKF25921.1 (Phosphohistidine phosphatase); AKF24713.1 (Hypothetical protein); AKF24714.1 (Hypothetical protein); AKF24715.1 (Hypothetical protein); AKF24718.1 (Hypothetical protein)
Mostly uncharacterized, incl. Cis-trans isomerase activity, and Bacterial-like globin: AKF24162.1 (Hypothetical protein); AKF24477.1 (Peptidylprolyl isomerase); AKF24478.1 (Hypothetical protein); AKF24479.1 (Hypothetical protein); AKF24481.1 (1-aminocyclopropane-1-carboxylate deaminase); AKF24483.1 (Hypothetical protein); AKF24658.1 (Hypothetical protein); AKF24659.1 (Hypothetical protein); AKF24660.1 (Hypothetical protein); AKF24661.1 (Hypothetical protein); AKF24662.1 (Hypothetical protein); AKF24663.1 (Hypothetical protein); AKF24664.1 (Hypothetical protein); AKF24875.1 (Hypothetical protein); AKF24877.1 (Hypothetical protein); AKF24880.1 (Peptidase S41); AKF24881.1 (Hypothetical protein); AKF25867.1 (Hypothetical protein); AKF25868.1 (Hypothetical protein); AKF25869.1 (Hypothetical protein); AKF25870.1 (Hypothetical protein); AKF25871.1 (Globin)
Mostly uncharacterized, incl. Bacterial-like globin, and Chromosome condensation: AKF24162.1 (Hypothetical protein); AKF24658.1 (Hypothetical protein); AKF24659.1 (Hypothetical protein); AKF24660.1 (Hypothetical protein); AKF24661.1 (Hypothetical protein); AKF24662.1 (Hypothetical protein); AKF24663.1 (Hypothetical protein); AKF24664.1 (Hypothetical protein); AKF25867.1 (Hypothetical protein); AKF25868.1 (Hypothetical protein); AKF25869.1 (Hypothetical protein); AKF25870.1 (Hypothetical protein); AKF25871.1 (Globin)
Mixed, incl. Chromosome condensation, and Double-strand break repair: AKF24658.1 (Hypothetical protein); AKF24659.1 (Hypothetical protein); AKF24660.1 (Hypothetical protein); AKF24661.1 (Hypothetical protein); AKF24662.1 (Hypothetical protein); AKF24663.1 (Hypothetical protein); AKF24664.1 (Hypothetical protein)
Mixed, incl. Bacterial-like globin, and Response to oxygen-containing compound: AKF24162.1 (Hypothetical protein); AKF25867.1 (Hypothetical protein); AKF25868.1 (Hypothetical protein); AKF25869.1 (Hypothetical protein); AKF25870.1 (Hypothetical protein); AKF25871.1 (Globin)
Cis-trans isomerase activity, and Pyridoxal phosphate: AKF24477.1 (Peptidylprolyl isomerase); AKF24478.1 (Hypothetical protein); AKF24479.1 (Hypothetical protein); AKF24481.1 (1-aminocyclopropane-1-carboxylate deaminase); AKF24483.1 (Hypothetical protein)
SpoU rRNA Methylase family, and RNA pseudouridylate synthase: AKF24717.1 (tRNA (guanine-N2)-dimethyltransferase); AKF24791.1 (Pseudouridine synthase); AKF25195.1 (rRNA methyltransferase); AKF25505.1 (Ribonuclease); AKF25833.1 (Pseudouridine synthase)
Mixed, incl. Secretion, and Pilus organization: AKF23988.1 (Secretion system protein F); AKF23990.1 (Hypothetical protein); AKF23991.1 (Hypothetical protein); AKF23992.1 (General secretion pathway protein GspG); AKF23994.1 (Hypothetical protein); AKF23995.1 (Hypothetical protein); AKF23996.1 (Hypothetical protein); AKF23997.1 (Hypothetical protein); AKF23998.1 (Secretion system protein D); AKF23999.1 (General secretion pathway protein GspE); AKF24000.1 (Hypothetical protein); AKF24001.1 (Hypothetical protein); AKF25875.1 (Hypothetical protein); AKF25891.1 (Hypothetical protein); AKF24225.1 (Hypothetical protein); AKF24226.1 (Hypothetical protein); AKF24278.1 (Pilin biogenesis); AKF24390.1 (Hypothetical protein); AKF24391.1 (Hypothetical protein); AKF24392.1 (Hypothetical protein); AKF24393.1 (Hypothetical protein); AKF24394.1 (Hypothetical protein); AKF25930.1 (Peptidase); AKF24568.1 (Hypothetical protein); AKF24569.1 (Peptidase M3); AKF24574.1 (Hypothetical protein); AKF24575.1 (Hypothetical protein); AKF24576.1 (Hypothetical protein); AKF24577.1 (General secretion pathway protein GspD); AKF24578.1 (ATPase AAA); AKF24579.1 (General secretion pathway protein GspE); AKF24580.1 (Type II secretion system protein F); AKF24918.1 (Pilin biogenesis); AKF25852.1 (Hypothetical protein); AKF25853.1 (Hypothetical protein); AKF25854.1 (Hypothetical protein); AKF25855.1 (Hypothetical protein); AKF25856.1 (Hypothetical protein); AKF25857.1 (Hypothetical protein); AKF25858.1 (Hypothetical protein); AKF25859.1 (Hypothetical protein); AKF25860.1 (Hypothetical protein); AKF25861.1 (Hypothetical protein); AKF25862.1 (Hypothetical protein); AKF25863.1 (Hypothetical protein); AKF25864.1 (Hypothetical protein); AKF25865.1 (Hypothetical protein); AKF25866.1 (GntR family transcriptional regulator)
Mixed, incl. Secretion, and Pilus organization: AKF23988.1 (Secretion system protein F); AKF23990.1 (Hypothetical protein); AKF23991.1 (Hypothetical protein); AKF23992.1 (General secretion pathway protein GspG); AKF23994.1 (Hypothetical protein); AKF23995.1 (Hypothetical protein); AKF23996.1 (Hypothetical protein); AKF23997.1 (Hypothetical protein); AKF23998.1 (Secretion system protein D); AKF23999.1 (General secretion pathway protein GspE); AKF24000.1 (Hypothetical protein); AKF24001.1 (Hypothetical protein); AKF25875.1 (Hypothetical protein); AKF25891.1 (Hypothetical protein); AKF24225.1 (Hypothetical protein); AKF24226.1 (Hypothetical protein); AKF24278.1 (Pilin biogenesis); AKF24394.1 (Hypothetical protein); AKF25930.1 (Peptidase); AKF24568.1 (Hypothetical protein); AKF24569.1 (Peptidase M3); AKF24574.1 (Hypothetical protein); AKF24575.1 (Hypothetical protein); AKF24576.1 (Hypothetical protein); AKF24577.1 (General secretion pathway protein GspD); AKF24578.1 (ATPase AAA); AKF24579.1 (General secretion pathway protein GspE); AKF24580.1 (Type II secretion system protein F); AKF24918.1 (Pilin biogenesis)
Mixed, incl. Secretion, and Type II/IV secretion system protein: AKF23988.1 (Secretion system protein F); AKF23990.1 (Hypothetical protein); AKF23991.1 (Hypothetical protein); AKF23992.1 (General secretion pathway protein GspG); AKF23994.1 (Hypothetical protein); AKF23995.1 (Hypothetical protein); AKF23996.1 (Hypothetical protein); AKF23997.1 (Hypothetical protein); AKF23998.1 (Secretion system protein D); AKF23999.1 (General secretion pathway protein GspE); AKF24000.1 (Hypothetical protein); AKF24001.1 (Hypothetical protein); AKF25875.1 (Hypothetical protein); AKF25891.1 (Hypothetical protein); AKF24225.1 (Hypothetical protein); AKF24226.1 (Hypothetical protein); AKF24278.1 (Pilin biogenesis); AKF24394.1 (Hypothetical protein); AKF25930.1 (Peptidase); AKF24579.1 (General secretion pathway protein GspE); AKF24580.1 (Type II secretion system protein F); AKF24918.1 (Pilin biogenesis)
Mixed, incl. Protein transport across the cell outer membrane, and Type II/IV secretion system protein: AKF23992.1 (General secretion pathway protein GspG); AKF23994.1 (Hypothetical protein); AKF23995.1 (Hypothetical protein); AKF23996.1 (Hypothetical protein); AKF23997.1 (Hypothetical protein); AKF23998.1 (Secretion system protein D); AKF23999.1 (General secretion pathway protein GspE); AKF24000.1 (Hypothetical protein)
Mixed, incl. Prokaryotic N-terminal methylation motif, and Type II secretion system (T2SS), protein F: AKF23988.1 (Secretion system protein F); AKF25891.1 (Hypothetical protein); AKF24225.1 (Hypothetical protein); AKF24226.1 (Hypothetical protein); AKF24278.1 (Pilin biogenesis); AKF24394.1 (Hypothetical protein); AKF25930.1 (Peptidase); AKF24579.1 (General secretion pathway protein GspE); AKF24580.1 (Type II secretion system protein F); AKF24918.1 (Pilin biogenesis)
Type II secretion system (T2SS), protein F, and Aspartic-type peptidase activity: AKF23988.1 (Secretion system protein F); AKF25930.1 (Peptidase); AKF24579.1 (General secretion pathway protein GspE); AKF24580.1 (Type II secretion system protein F); AKF24918.1 (Pilin biogenesis)
Mixed, incl. Modulation by symbiont of host process, and Bacterial type II and III secretion system protein: AKF24574.1 (Hypothetical protein); AKF24575.1 (Hypothetical protein); AKF24576.1 (Hypothetical protein); AKF24577.1 (General secretion pathway protein GspD); AKF24578.1 (ATPase AAA)
Mostly uncharacterized, incl. Integrase activity, and Bacterial type II and III secretion system protein: AKF25852.1 (Hypothetical protein); AKF25853.1 (Hypothetical protein); AKF25854.1 (Hypothetical protein); AKF25855.1 (Hypothetical protein); AKF25856.1 (Hypothetical protein); AKF25857.1 (Hypothetical protein); AKF25858.1 (Hypothetical protein); AKF25859.1 (Hypothetical protein); AKF25860.1 (Hypothetical protein); AKF25861.1 (Hypothetical protein); AKF25862.1 (Hypothetical protein); AKF25863.1 (Hypothetical protein); AKF25864.1 (Hypothetical protein)
Mixed, incl. Integrase activity, and Bacterial type II and III secretion system protein: AKF25852.1 (Hypothetical protein); AKF25853.1 (Hypothetical protein); AKF25854.1 (Hypothetical protein); AKF25855.1 (Hypothetical protein); AKF25856.1 (Hypothetical protein); AKF25857.1 (Hypothetical protein); AKF25858.1 (Hypothetical protein)
Mixed, incl. Chaperone, and Protein catabolic process: AKF23981.1 (Clp protease); AKF24275.1 (Clp protease ClpS); AKF24276.1 (Clp protease ClpA); AKF25909.1 (leucyl-tRNA--protein transferase); groEL (Molecular chaperone GroEL); AKF24334.1 (Molecular chaperone GroES); AKF24396.1 (Lon protease); AKF24412.1 (Molecular chaperone Hsp90); AKF24419.1 (DNA-binding protein); AKF24423.1 (Molecular chaperone DnaJ); AKF24429.1 (Molecular chaperone GrpE); dnaK (Molecular chaperone DnaK); bpt (arginyl-tRNA-protein transferase); AKF24571.1 (Peptidase); AKF24572.1 (ATP-dependent protease); AKF24716.1 (Peptidase M41); AKF24725.1 (Clp protease ClpX); AKF24828.1 (Cold-shock protein); AKF24882.1 (Chaperone protein ClpB); AKF25087.1 (Thioredoxin); AKF25193.1 (MerR family transcriptional regulator); AKF25194.1 (Cobalamin ABC transporter permease); AKF25253.1 (Thioredoxin); htpX (Protease); AKF25648.1 (Membrane protein)
Uncharacterized: AKF25859.1 (Hypothetical protein); AKF25860.1 (Hypothetical protein); AKF25861.1 (Hypothetical protein); AKF25862.1 (Hypothetical protein); AKF25863.1 (Hypothetical protein); AKF25864.1 (Hypothetical protein)
Mixed, incl. Sel1-like repeats., and Predicted membrane protein (DUF2207): AKF24866.1 (Hypothetical protein); AKF24868.1 (Hypothetical protein); AKF24869.1 (Cytochrome D ubiquinol oxidase subunit II); AKF24871.1 (Hypothetical protein); AKF24872.1 (Hypothetical protein); AKF24873.1 (DoxX family protein); AKF24874.1 (Hypothetical protein); AKF24883.1 (Hypothetical protein); AKF24884.1 (Methylthioribose-1-phosphate isomerase); AKF24885.1 (Methylthioribose kinase); AKF24886.1 (Hypothetical protein); AKF24887.1 (Hypothetical protein); AKF24888.1 (Membrane protein); AKF24889.1 (Hypothetical protein); AKF24891.1 (Hypothetical protein); AKF25366.1 (Hypothetical protein); AKF25367.1 (Hypothetical protein); AKF26017.1 (Hypothetical protein); AKF26018.1 (Hypothetical protein); AKF25773.1 (Hypothetical protein); AKF26055.1 (Hypothetical protein); AKF26056.1 (Hypothetical protein); AKF25848.1 (Hypothetical protein)
Mixed, incl. Sel1-like repeats., and Hsp20/alpha crystallin family: AKF24866.1 (Hypothetical protein); AKF24868.1 (Hypothetical protein); AKF24869.1 (Cytochrome D ubiquinol oxidase subunit II); AKF24871.1 (Hypothetical protein); AKF24872.1 (Hypothetical protein); AKF24873.1 (DoxX family protein); AKF24874.1 (Hypothetical protein); AKF25366.1 (Hypothetical protein); AKF26017.1 (Hypothetical protein); AKF26018.1 (Hypothetical protein); AKF25773.1 (Hypothetical protein); AKF26055.1 (Hypothetical protein); AKF26056.1 (Hypothetical protein); AKF25848.1 (Hypothetical protein)
Sel1-like repeats.: AKF24866.1 (Hypothetical protein); AKF26017.1 (Hypothetical protein); AKF26018.1 (Hypothetical protein); AKF26055.1 (Hypothetical protein); AKF25848.1 (Hypothetical protein)
Mixed, incl. Chaperone, and Serine protease: AKF23981.1 (Clp protease); groEL (Molecular chaperone GroEL); AKF24334.1 (Molecular chaperone GroES); AKF24396.1 (Lon protease); AKF24412.1 (Molecular chaperone Hsp90); AKF24419.1 (DNA-binding protein); AKF24423.1 (Molecular chaperone DnaJ); AKF24429.1 (Molecular chaperone GrpE); dnaK (Molecular chaperone DnaK); AKF24571.1 (Peptidase); AKF24572.1 (ATP-dependent protease); AKF24716.1 (Peptidase M41); AKF24725.1 (Clp protease ClpX); AKF24828.1 (Cold-shock protein); AKF24882.1 (Chaperone protein ClpB); AKF25193.1 (MerR family transcriptional regulator); AKF25194.1 (Cobalamin ABC transporter permease); htpX (Protease); AKF25648.1 (Membrane protein)
Mixed, incl. Hsp20/alpha crystallin family, and Hydrolase activity, hydrolyzing N-glycosyl compounds: AKF24868.1 (Hypothetical protein); AKF24869.1 (Cytochrome D ubiquinol oxidase subunit II); AKF24871.1 (Hypothetical protein); AKF24872.1 (Hypothetical protein); AKF24873.1 (DoxX family protein); AKF24874.1 (Hypothetical protein)
Mixed, incl. Predicted membrane protein (DUF2207), and Amino acid salvage: AKF24883.1 (Hypothetical protein); AKF24884.1 (Methylthioribose-1-phosphate isomerase); AKF24885.1 (Methylthioribose kinase); AKF24886.1 (Hypothetical protein); AKF24887.1 (Hypothetical protein); AKF24888.1 (Membrane protein); AKF24889.1 (Hypothetical protein); AKF25367.1 (Hypothetical protein)
Chaperone, and Serine protease: AKF23981.1 (Clp protease); groEL (Molecular chaperone GroEL); AKF24334.1 (Molecular chaperone GroES); AKF24396.1 (Lon protease); AKF24412.1 (Molecular chaperone Hsp90); AKF24423.1 (Molecular chaperone DnaJ); AKF24429.1 (Molecular chaperone GrpE); dnaK (Molecular chaperone DnaK); AKF24571.1 (Peptidase); AKF24572.1 (ATP-dependent protease); AKF24716.1 (Peptidase M41); AKF24725.1 (Clp protease ClpX); AKF24882.1 (Chaperone protein ClpB); AKF25648.1 (Membrane protein)
Mostly uncharacterized, incl. Zinc-uptake complex component A periplasmic, and Transporter complex: AKF24665.1 (Hypothetical protein); AKF24666.1 (Hypothetical protein); AKF24667.1 (Hypothetical protein); AKF24668.1 (Hypothetical protein); AKF24669.1 (Radical SAM protein); AKF24770.1 (Histidine kinase); AKF24771.1 (Hypothetical protein); AKF24772.1 (Membrane protein); AKF24773.1 (ABC transporter); AKF25962.1 (Zinc ABC transporter substrate-binding protein); AKF24774.1 (Hypothetical protein); AKF24775.1 (Hypothetical protein); AKF24776.1 (Globin); AKF24836.1 (Hypothetical protein); AKF24837.1 (C4-dicarboxylate ABC transporter); AKF24838.1 (Oleate hydratase); AKF24839.1 (Hypothetical protein); AKF24840.1 (Methyltransferase); AKF24899.1 (Hypothetical protein); AKF24900.1 (Hypothetical protein); AKF24901.1 (Hypothetical protein); AKF24919.1 (Aldo/keto reductase); AKF24920.1 (Hypothetical protein); AKF26002.1 (C4-dicarboxylate ABC transporter); AKF26009.1 (Hypothetical protein); AKF25313.1 (Hypothetical protein); AKF26010.1 (Hypothetical protein); AKF25314.1 (Metal ABC transporter substrate-binding protein); AKF25315.1 (Manganese transporter)
Mixed, incl. Zinc-uptake complex component A periplasmic, and Transporter complex: AKF24770.1 (Histidine kinase); AKF24771.1 (Hypothetical protein); AKF24772.1 (Membrane protein); AKF24773.1 (ABC transporter); AKF25962.1 (Zinc ABC transporter substrate-binding protein); AKF24774.1 (Hypothetical protein); AKF24775.1 (Hypothetical protein); AKF24776.1 (Globin); AKF24836.1 (Hypothetical protein); AKF24837.1 (C4-dicarboxylate ABC transporter); AKF24838.1 (Oleate hydratase); AKF24839.1 (Hypothetical protein); AKF24840.1 (Methyltransferase); AKF24899.1 (Hypothetical protein); AKF24900.1 (Hypothetical protein); AKF24901.1 (Hypothetical protein); AKF26002.1 (C4-dicarboxylate ABC transporter); AKF26009.1 (Hypothetical protein); AKF25313.1 (Hypothetical protein); AKF26010.1 (Hypothetical protein); AKF25314.1 (Metal ABC transporter substrate-binding protein); AKF25315.1 (Manganese transporter)
Mixed, incl. Zinc-uptake complex component A periplasmic, and ATP-binding cassette (ABC) transporter complex: AKF24770.1 (Histidine kinase); AKF24771.1 (Hypothetical protein); AKF24772.1 (Membrane protein); AKF24773.1 (ABC transporter); AKF25962.1 (Zinc ABC transporter substrate-binding protein); AKF24774.1 (Hypothetical protein); AKF24775.1 (Hypothetical protein); AKF24776.1 (Globin); AKF26009.1 (Hypothetical protein); AKF25313.1 (Hypothetical protein); AKF26010.1 (Hypothetical protein); AKF25314.1 (Metal ABC transporter substrate-binding protein); AKF25315.1 (Manganese transporter)
Mixed, incl. Zinc-uptake complex component A periplasmic, and Gas transport: AKF24772.1 (Membrane protein); AKF24773.1 (ABC transporter); AKF25962.1 (Zinc ABC transporter substrate-binding protein); AKF24774.1 (Hypothetical protein); AKF24775.1 (Hypothetical protein); AKF24776.1 (Globin)
Mixed, incl. ABC 3 transport family, and Gluconokinase activity: AKF26009.1 (Hypothetical protein); AKF25313.1 (Hypothetical protein); AKF26010.1 (Hypothetical protein); AKF25314.1 (Metal ABC transporter substrate-binding protein); AKF25315.1 (Manganese transporter)
